AGORA2 Fusobacterium nucleatum subsp animalis 11 3 2: Nucleotide salvage pathway
Organism: Fusobacterium nucleatum subsp animalis 11 3 2
4 reactions and 8 genes.

reaction | equation | compartment | EC | gene rule | PMID
ADPT: Adenine Phosphoribosyltransferase | Adenine + 5-Phospho-alpha-D-ribose 1-diphosphate => AMP + Diphosphate | cytosol | 2.4.2.7, 2.4.2.8 | RO08_RS01220 or WP_008694864.1 or HMPREF0401_RS06225 or HMPREF0401_RS01075 | -
GUAPRT: Guanine Phosphoribosyltransferase | Guanine + 5-Phospho-alpha-D-ribose 1-diphosphate => GMP + Diphosphate | cytosol | 2.4.2.22, 2.4.2.7, 2.4.2.8 | HMPREF0401_RS06720 | -
HXPRT: Hypoxanthine Phosphoribosyltransferase (Hypoxanthine) | Hypoxanthine + 5-Phospho-alpha-D-ribose 1-diphosphate => IMP + Diphosphate | cytosol | 2.4.2.8 | HMPREF0401_RS06720 | -
UPPRT: uracil phosphoribosyltransferase | 5-Phospho-alpha-D-ribose 1-diphosphate + uracil => Diphosphate + UMP | cytosol | 2.4.2.9 | HMPREF0401_RS06505 and (HMPREF0401_RS12230 or upp or HMPREF0401_RS06505) | -

Genes: RO08_RS01220, WP_008694864.1, HMPREF0401_RS06225, HMPREF0401_RS01075, HMPREF0401_RS06720, HMPREF0401_RS06505, HMPREF0401_RS12230, upp